One subsystem of EMBL GEMs Myxococcus xanthus DK 1622, a genome-scale metabolic model of Myxococcus xanthus DK 1622: 6 reactions and 6 genes.
The model file names no subsystems; reactions are grouped by the subsystem or pathway that their identifiers have in BiGG, VMH, KEGG or MetaCyc, so a group may be only a fragment of its pathway.

1. Folate reductase, EC 1.5.1.3
   NADPH + Folate -> 7,8-Dihydrofolate + NADP+  (cytosol)
   Genes: MXAN_RS28825

2. Formate-tetrahydrofolate ligase, EC 6.3.4.3
   ATP + Formate + 5,6,7,8-Tetrahydrofolate -> 10-Formyltetrahydrofolate + ADP + Phosphate  (cytosol)
   Genes: MXAN_RS00865 or folD

3. Methenyltetrahydrofolate cyclohydrolase, EC 3.5.4.9
   H2O + 5,10-Methenyltetrahydrofolate <-> 10-Formyltetrahydrofolate + H+  (cytosol)
   Genes: MXAN_RS00865 or folD or folD

4. Glycolaldehyde dehydrogenase, EC 1.2.1.21
   Glycolaldehyde + H2O + NAD+ -> Glycolate + 2 H+ + NADH  (cytosol)
   Genes: MXAN_RS03040 or MXAN_RS33815

5. Methylenetetrahydrofolate dehydrogenase (NADP), EC 1.5.1.5
   5,10-Methylenetetrahydrofolate + NADP+ <-> 5,10-Methenyltetrahydrofolate + NADPH  (cytosol)
   Genes: folD or folD

6. 5 10 methylenetetrahydrofolatereductase  NADPH, EC 1.5.1.20
   2 H+ + 5,10-Methylenetetrahydrofolate + NADPH -> 5-Methyltetrahydrofolate + NADP+  (cytosol)
   Genes: metF

Genes: MXAN_RS28825, MXAN_RS00865, folD, MXAN_RS03040, MXAN_RS33815, metF

Subsystem: Folate Metabolism